Type VII secretion system in Halotia branconii CENA392

Genome GCF_029953635.1 (Cyanobacteriota); 1 of 11 orthologous groups present.

- EccA, AAA family ATPase, includes type VII secretion system ATPase EccA (COG1223): QI031_RS17240 (WP_281480885.1, 404 aa)
Not found in this genome: EccB (COG6049), EccC (COG6062), EccE (COG6050), EspE (COG6052), EspF (COG6053), EspG (COG6054), EspH (COG6055), EspJ (COG6056), EspK (COG6057), EssA (COG6051)
